L-lysine biosynthesis via DAP pathway in Siminovitchia fortis

Class: Amino-acid biosynthesis. Proteins placed by automatic annotation (unreviewed entries).

Sub-pathway: (S)-tetrahydrodipicolinate from L-aspartate
Step 1 of 4: aspartate kinase (EC 2.7.2.4). Genes: D4N35_015880 (A0A443IK82), dapG (D4N35_003105, A0A443J159)
  L-aspartate + ATP = 4-phospho-L-aspartate + ADP [RHEA:23776]
Step 2 of 4: aspartate-semialdehyde dehydrogenase (EC 1.2.1.11). Genes: asd (D4N35_003100, A0A443J0N0)
  L-aspartate 4-semialdehyde + phosphate + NADP(+) = 4-phospho-L-aspartate + NADPH + H(+) [RHEA:24284]
Step 3 of 4: 4-hydroxy-tetrahydrodipicolinate synthase (EC 4.3.3.7). Genes: hpaI (D4N35_012330, A0A443IQ31), dapA (D4N35_007650, A0A443IV27), dapA (D4N35_003110, A0A443J1A1)
  L-aspartate 4-semialdehyde + pyruvate = (2S,4S)-4-hydroxy-2,3,4,5-tetrahydrodipicolinate + H2O + H(+) [RHEA:34171]
Step 4 of 4: 4-hydroxy-tetrahydrodipicolinate reductase (EC 1.17.1.8). Genes: dapB (D4N35_010005, A0A443IS55)
  (S)-2,3,4,5-tetrahydrodipicolinate + NADP(+) + H2O = (2S,4S)-4-hydroxy-2,3,4,5-tetrahydrodipicolinate + NADPH + H(+) [RHEA:35331]
  (S)-2,3,4,5-tetrahydrodipicolinate + NAD(+) + H2O = (2S,4S)-4-hydroxy-2,3,4,5-tetrahydrodipicolinate + NADH + H(+) [RHEA:35323]

Sub-pathway: DL-2,6-diaminopimelate from (S)-tetrahydrodipicolinate
Step 1 of 1: diaminopimelate dehydrogenase (EC 1.4.1.16). Genes: D4N35_007030 (A0A451GBP3)
  meso-2,6-diaminopimelate + NADP(+) + H2O = (S)-2-amino-6-oxoheptanedioate + NH4(+) + NADPH + H(+) [RHEA:13561]

Sub-pathway: LL-2,6-diaminopimelate from (S)-tetrahydrodipicolinate (succinylase route)
Step 3 of 3: succinyl-diaminopimelate desuccinylase (EC 3.5.1.18). Genes: D4N35_011445 (A0A443IR23)
  N-succinyl-(2S,6S)-2,6-diaminopimelate + H2O = (2S,6S)-2,6-diaminopimelate + succinate [RHEA:22608]

Sub-pathway: DL-2,6-diaminopimelate from LL-2,6-diaminopimelate
Step 1 of 1: diaminopimelate epimerase (EC 5.1.1.7). Genes: dapF (D4N35_016005, A0A443IKG4)
  (2S,6S)-2,6-diaminopimelate = meso-2,6-diaminopimelate [RHEA:15393]

Sub-pathway: L-lysine from DL-2,6-diaminopimelate
Step 1 of 1: diaminopimelate decarboxylase (EC 4.1.1.20). Genes: lysA (D4N35_000300, A0A443J3H9)
  meso-2,6-diaminopimelate + H(+) = L-lysine + CO2 [RHEA:15101]
